Organism: Azospirillum lipoferum 4B. Proteins placed by automatic annotation (unreviewed entries).

Sub-pathway: FAD from FMN
Step 1 of 1: FAD synthase (EC 2.7.7.2); riboflavin kinase (EC 2.7.1.26). Genes: ribF (AZOLI_0507, G7Z8X5)
  FMN + ATP + H(+) = FAD + diphosphate [RHEA:17237]
  riboflavin + ATP = FMN + ADP + H(+) [RHEA:14357]

Pathway: FAD biosynthesis (cofactor biosynthesis) in Azospirillum lipoferum 4B.
